Other Amino Acid Metabolism in Streptomyces autolyticus CGMCC0516
Subsystem of EMBL GEMs Streptomyces autolyticus CGMCC0516, a genome-scale metabolic model of Streptomyces autolyticus CGMCC0516. It holds 3 reactions and 3 genes.
The model file names no subsystems; reactions are grouped by the subsystem or pathway that their identifiers have in BiGG, VMH, KEGG or MetaCyc, so a group may be only a fragment of its pathway.

reaction | equation | compartment | EC | gene rule | PMID
Amidase | H2O + Acetamide => Acetate + Ammonium | cytosol | 3.5.1.4 | WP_079257962.1 | -
Choline dehydrogenase | Choline + Nicotinamide adenine dinucleotide => Betaine aldehyde + H+ + Nicotinamide adenine dinucleotide - reduced | cytosol | 1.1.1.1 | WP_079255661.1 or WP_079256990.1 | -
G glutamyltransferase | L-Alanine + Reduced glutathione => Cys-Gly + 5 L Glutamyl L alanine | cytosol | 2.3.2.2 | - | -

Genes: WP_079257962.1, WP_079255661.1, WP_079256990.1